Glycolysis in Prochlorococcus marinus sub marinus CCMP1375 SS120

Genome GCF_000007925.1 (Cyanobacteriota); 11 of 18 orthologous groups present.

- Glk, Glucokinase (COG0837; EC 2.7.1.2): PRO_RS05245 (WP_011125217.1, 348 aa)
  D-glucose + ATP = D-glucose 6-phosphate + ADP + H(+)
- Pgi, Glucose-6-phosphate isomerase (COG0166; EC 5.3.1.9): PRO_RS04655 (WP_011125098.1, 533 aa)
  alpha-D-glucose 6-phosphate = beta-D-fructose 6-phosphate
- RbsK, 6-phosphofructokinase, ribokinase family (COG0524; EC 2.7.1.11): PRO_RS02575 (WP_011124659.1, 333 aa), PRO_RS05710 (WP_011125309.1, 274 aa), PRO_RS08800 (WP_011125937.1, 338 aa)
  beta-D-fructose 6-phosphate + ATP = beta-D-fructose 1,6-bisphosphate + ADP + H(+)
- Fba, Fructose bisphosphate aldolase, class II (COG0191; EC 4.1.2.13): PRO_RS04215 (WP_011125007.1, 357 aa)
  beta-D-fructose 1,6-bisphosphate = D-glyceraldehyde 3-phosphate + dihydroxyacetone phosphate
- Fba1, Fructose bisphosphate aldolase, class I (COG3588; EC 4.1.2.13): PRO_RS04220 (WP_011125008.1, 355 aa)
  beta-D-fructose 1,6-bisphosphate = D-glyceraldehyde 3-phosphate + dihydroxyacetone phosphate
- TpiA, Triosephosphate isomerase (COG0149; EC 5.3.1.1): PRO_RS04425 (WP_011125053.1, 243 aa)
  D-glyceraldehyde 3-phosphate = dihydroxyacetone phosphate
- GapA, Glyceraldehyde-3-phosphate dehydrogenase (COG0057; EC 1.2.1.12): PRO_RS00115 (WP_011124178.1, 340 aa), PRO_RS07710 (WP_011125727.1, 341 aa)
  D-glyceraldehyde 3-phosphate + phosphate + NAD(+) = (2R)-3-phospho-glyceroyl phosphate + NADH + H(+)
- Pgk, 3-phosphoglycerate kinase (COG0126; EC 2.7.2.3): PRO_RS01110 (WP_011124376.1, 402 aa)
  (2R)-3-phosphoglycerate + ATP = (2R)-3-phospho-glyceroyl phosphate + ADP
- GpmI, Phosphoglycerate mutase, BPG-independent (COG0696; EC 5.4.2.12): PRO_RS07760 (WP_011125737.1, 540 aa)
  (2R)-2-phosphoglycerate = (2R)-3-phosphoglycerate
- Eno, Enolase (COG0148; EC 4.2.1.11): PRO_RS01180 (WP_011124390.1, 432 aa)
  (2R)-2-phosphoglycerate = phosphoenolpyruvate + H2O
- PykF, Pyruvate kinase (COG0469; EC 2.7.1.40): PRO_RS04535 (WP_011125075.1, 594 aa)
  pyruvate + ATP = phosphoenolpyruvate + ADP + H(+)
Not found in this genome: Hxk (COG5026), OxdD (COG2140), PfkA (COG0205), Pfk2 (COG4809), FbaB (COG1830), GpmA (COG0588), ApgM (COG3635)
